L-arabinose degradation via L-ribulose in Erwinia piriflorinigrans CFBP 5888

Class: Carbohydrate degradation. Proteins placed by automatic annotation (unreviewed entries).

Sub-pathway: D-xylulose 5-phosphate from L-arabinose (bacterial route)
Step 1 of 3: L-arabinose isomerase (EC 5.3.1.4). Genes: araA (EPIR_1863, V5Z8E8)
  beta-L-arabinopyranose = L-ribulose [RHEA:14821]
Step 2 of 3: ribulokinase (EC 2.7.1.16). Genes: araB (EPIR_1864, V5Z7J7)
  D-ribulose + ATP = D-ribulose 5-phosphate + ADP + H(+) [RHEA:17601]
  L-ribulose + ATP = L-ribulose 5-phosphate + ADP + H(+) [RHEA:22072]
